S-adenosyl-L-methionine biosynthesis in Metapseudomonas resinovorans NBRC 106553

Class: Amino-acid biosynthesis. Proteins placed by automatic annotation (unreviewed entries).

Sub-pathway: S-adenosyl-L-methionine from L-methionine
Step 1 of 1: methionine adenosyltransferase (EC 2.5.1.6). Genes: metK (PCA10_03710, S6ALA9)
  L-methionine + ATP + H2O = S-adenosyl-L-methionine + phosphate + diphosphate [RHEA:21080]
